Organism: Rattus norvegicus (translated from human by orthology)

Regulation collected from pathway and interaction resources:
1. Signalling regulators without a cited paper, each activates [this gene product]: A6IXR1, F7F875, Sec11a, Spcs2, Spcs3 [Wang]
2. Ets1 regulates transcription of [this gene product] [JASPAR, PAZAR, DoRothEA confidence C; PMID 20019798]
3. Foxp3 regulates transcription of [this gene product] [HTRIdb; PMID 20554955]
4. Binding partners, no direction known: Pgrmc1 [HINT, SPIKE; PMID 17353931, 35271311, 17145710]; Rpn1 [HINT, SPIKE, Wang; PMID 31831667, 35271311, 36697828, 38670073, 16713569]; Rpn2 [HINT, Wang; PMID 31831667, 33961781, 35271311, 36697828, 38670073]

Target: Ddost
Identifier: Q641Y0
Protein name: Dolichyl-diphosphooligosaccharide--protein glycosyltransferase 48 kDa subunit